Hypericibacter-adhaerens (paromita98/RECONSTRUCTION-OF-GENOME-SCALE-METABOLIC-MODEL): drosopterin and aurodrosopterin biosynthesis
Organism: Hypericibacter adhaerens
6 reactions and 1 gene.

1. GTP 7,8-8,9-dihydrolase (rxn00299_c0), EC 3.5.4.16
   H2O + GTP => 2 H+ + Formate + 7,8-Dihydroneopterin 3'-triphosphate  (cytosol)
   Genes: NZ_CP042582_1_687850_687293

2. formamidopyrimidine nucleoside triphosphate amidohydrolase (rxn03419_c0), EC 3.5.4.16
   H2O + Formamidopyrimidine nucleoside triphosphate <=> H+ + Formate + 2,5-Diaminopyrimidine nucleoside triphosphate  (cytosol)
   Genes: NZ_CP042582_1_687850_687293

3. 2,5-Diaminopyrimidine nucleoside triphosphate mutase (rxn03421_c0), EC 3.5.4.16
   2,5-Diaminopyrimidine nucleoside triphosphate <=> 2,5-Diamino-6-(5'-triphosphoryl-3',4'-trihydroxy-2'-oxopentyl)- amino-4-oxopyrimidine  (cytosol)
   Genes: NZ_CP042582_1_687850_687293

4. 2-Amino-4-hydroxy-6-(erythro-1,2,3-trihydroxypropyl) dihydropteridine triphosphate hydrolase (rxn03174_c0), EC 3.5.4.16
   2,5-Diamino-6-(5'-triphosphoryl-3',4'-trihydroxy-2'-oxopentyl)- amino-4-oxopyrimidine => H2O + 7,8-Dihydroneopterin 3'-triphosphate  (cytosol)
   Genes: NZ_CP042582_1_687850_687293

5. GTP 8,9-hydrolase (rxn00302_c0), EC 3.5.4.16
   H2O + GTP => H+ + Formamidopyrimidine nucleoside triphosphate  (cytosol)
   Genes: NZ_CP042582_1_687850_687293

6. Guanine aminohydrolase (rxn01225_c0), EC 3.5.4.3
   H2O + H+ + Guanine => NH3 + XAN  (cytosol)